Organism: Caenorhabditis elegans

Function
Probable potassium/chloride cotransporter that functions in the amphid sheath glial cells to regulate thermotaxis behavior (PubMed:26463820, PubMed:27062922). By maintaining chloride homeostasis, negatively regulates guanylate cyclase gcy-8 in the thermosensory AFD neurons and thereby controls the microvilli receptive ending morphology of the AFD neurons and thermotaxis (PubMed:27062922). Modulates the temperature-evoked neuronal activity of the AFD neurons such as calcium responses to temperature gradients (PubMed:26463820). Might also play a role in the chemotaxis behavior mediated by the sensory neurons AWA and AWC (PubMed:26463820).

Enzyme or complex: Solute carrier family 12 member 6 (Potassium/chloride cotransporter 3, kcc-3, UniProt Q09573)